MapMan bin: Protein modification > lipidation > glycophosphatidylinositol (GPI) anchor addition > GPI transamidase complex > component *(PIG-U)
Species: Solanum tuberosum
Database: MapMan bin assignment (Mercator4 v7, UniTato)
Identifier: 18.3.1.2.4
Parent bin: Protein modification > lipidation > glycophosphatidylinositol (GPI) anchor addition > GPI transamidase complex

Genes assigned to this bin (1):
- Soltu.DM.08G027070
